Brassinosteroid biosynthesis II

Organism: Eucalyptus grandis
Source: Plant Reactome R-EGR-1119456; GO: brassinosteroid biosynthetic process (GO:0016132)

Inferred computationally, by protein orthology, from the curated rice pathway; names of forms and residue numbers follow that pathway's proteins.

Parent pathway: Hormone signaling, transport, and metabolism

Steps (the source gives no order):

Step 1. (22alpha)-hydroxy-campest-4-en-3-one+NADPH->(22alpha)-hydroxy-5alpha-campestan-3-one+NADP+
(22alpha)-hydroxy-campest-4-en-3-one + NADPH + H+ -> (22alpha)-hydroxy-5alpha-campestan-3-one + NADP+
Location: cytosol
Enzyme or catalyst: 3-oxo-5-alpha-steroid 4-dehydrogenase, 3-oxo-5-alpha-steroid 4-dehydrogenase activity (EC 1.3.99.5)
Where:
  (22alpha)-hydroxy-campest-4-en-3-one = (22S)-22-hydroxycampest-4-en-3-one
  (22alpha)-hydroxy-5alpha-campestan-3-one = (5alpha,22S,24R)-22-hydroxyergostan-3-one
  3-oxo-5-alpha-steroid 4-dehydrogenase = any of LOC104441915, LOC104454293, Homologues of 3-oxo-5-alpha-steroid 4-dehydrogenase (LOC_OS04G48750.1), Homologues of 3-oxo-5-alpha-steroid 4-dehydrogenase (LOC_OS07G06800.1)
  Homologues of 3-oxo-5-alpha-steroid 4-dehydrogenase (LOC_OS04G48750.1) = any of LOC104453389, LOC104456991
  Homologues of 3-oxo-5-alpha-steroid 4-dehydrogenase (LOC_OS07G06800.1) = any of LOC104454072, EUGRSUZ_G02660, LOC104454071

Step 2. campest-4-en-3-one+NADPH->(5alpha)-campestan-3-one+NADP+
campest-4-en-3-one + NADPH + H+ -> (5alpha)-campestan-3-one + NADP+
Location: cytosol
Enzyme or catalyst: LOC104441915, oxidoreductase activity, acting on the CH-CH group of donors, NAD or NADP as acceptor (EC 1.3.1)

Members (7): EUGRSUZ_G02660, LOC104441915, LOC104453389, LOC104454071, LOC104454072, LOC104454293, LOC104456991